MapMan bin: Cell division > DNA replication > initiation > GINS DNA replication fork maintenance complex > component PSF1
Species: Zea mays
Database: MapMan bin assignment (MapMan store resource 537)
Identifier: 13.1.2.5.1
Parent bin: Cell division > DNA replication > initiation > GINS DNA replication fork maintenance complex

Genes assigned to this bin (1):
- LOC100283372 (uncharacterized LOC100283372)
